# Photosynthesis > photophosphorylation > photosystem II > repair and reassembly cycle > protease (FtsH1/5)

Organism: Cenchrus purpureus
Source: MapMan bin assignment (PLAZA 5.0)

Genes assigned to this bin (3):
- GWHGAORA057795
- GWHGAORA028772
- GWHGAORA057804

Identifier: 1.1.1.4.1
Parent bin: Photosynthesis > photophosphorylation > photosystem II > repair and reassembly cycle
